Cellular respiration > tricarboxylic acid cycle > succinate dehydrogenase complex > assembly > assembly factor (SDHAF4)
Fragaria vesca, MapMan bin assignment (PLAZA 5.0)

Identifier: 2.3.6.2.2
Parent bin: Cellular respiration > tricarboxylic acid cycle > succinate dehydrogenase complex > assembly

Genes assigned to this bin (1):
- FvH4_7g31800
